A KEGG organism pathway
Organism: Streptomyces lividans (Prokaryotes > Bacteria > Actinomycetota > Streptomyces)
Genes are placed on KEGG's reference pathway by orthology. The organism may not use every step.

## Reaction sequence 1
Step 1: D-Galactose <=> alpha-D-Galactose (R10619, EC 5.1.3.3). Catalysed by aldose 1-epimerase: SLIV_20035, SLIV_25665, galM (SLIV_25735).
Step 2: alpha-D-Galactose => alpha-D-Galactose 1-phosphate. ATP + alpha-D-Galactose <=> ADP + alpha-D-Galactose 1-phosphate (R01092, EC 2.7.1.6). Catalysed by galactokinase: galK (SLIV_22000).
Step 3: alpha-D-Galactose 1-phosphate + UDP-glucose <=> UDP-alpha-D-galactose + D-Glucose 1-phosphate. UDP-glucose + alpha-D-Galactose 1-phosphate <=> D-Glucose 1-phosphate + UDP-alpha-D-galactose (R00955, EC 2.7.7.12). Catalysed by UDPglucose--hexose-1-phosphate uridylyltransferase: galT (SLIV_21990).
Step 4: UDP-alpha-D-galactose <=> UDP-glucose. UDP-glucose <=> UDP-alpha-D-galactose (R00291, EC 5.1.3.2). Catalysed by UDP-glucose 4-epimerase: SLIV_21165, galE (SLIV_21995), SLIV_22760.

## Further reactions
D-Galactonate => 2-Dehydro-3-deoxy-D-galactonate. D-Galactonate <=> 2-Dehydro-3-deoxy-D-galactonate + H2O (R03033, EC 4.2.1.6). Catalysed by galactonate dehydratase: SLIV_25695.
D-Tagatose 6-phosphate <=> D-Tagatose 1,6-bisphosphate. D-Tagatose 6-phosphate + ATP <=> D-Tagatose 1,6-bisphosphate + ADP (R03236, EC 2.7.1.11). Catalysed by ATP-dependent phosphofructokinase / diphosphate-dependent phosphofructokinase: pfkA2 (SLIV_11375), pfkA1 (SLIV_27110), pfkA3 (SLIV_31725).
D-Tagatose 1,6-bisphosphate <=> Glycerone phosphate + D-Glyceraldehyde 3-phosphate (R01069, EC 4.1.2.40). Catalysed by D-tagatose-1,6-bisphosphate aldolase subunit GatZ/KbaZ: kbaZ (SLIV_09365).
Lactose => alpha-D-Glucose + D-Galactose. Lactose + H2O <=> alpha-D-Glucose + D-Galactose (R01678, EC 3.2.1.23). Catalysed by beta-galactosidase: SLIV_06140, SLIV_34100.
alpha-D-Glucose <=> alpha-D-Glucose 6-phosphate. ATP + alpha-D-Glucose <=> ADP + alpha-D-Glucose 6-phosphate (R01786, EC 2.7.1.2). Catalysed by glucokinase: SLIV_06845, SLIV_07585, SLIV_16970, glkA (SLIV_27075), SLIV_32410.
Galactan => D-Galactose. Galactan + H2O <=> D-Galactose + Galactan (R01105, EC 3.2.1.23). Catalysed by beta-galactosidase: SLIV_06140, SLIV_34100; beta-galactosidase: bbgII (SLIV_02275), SLIV_06425, SLIV_10180.
alpha-D-Galactosyl-(1->3)-1D-myo-inositol <=> D-Galactose + myo-Inositol. alpha-D-Galactosyl-(1->3)-1D-myo-inositol + H2O <=> myo-Inositol + D-Galactose (R01194, EC 3.2.1.22). Catalysed by alpha-galactosidase: SLIV_35235; alpha-galactosidase: SLIV_36495, SLIV_36545.
Raffinose => Sucrose. Raffinose + H2O <=> D-Galactose + Sucrose (R01103, EC 3.2.1.22). Catalysed by alpha-galactosidase: SLIV_35235; alpha-galactosidase: SLIV_36495, SLIV_36545.
Sucrose => D-Glucose + D-Fructose. Sucrose + H2O <=> D-Fructose + D-Glucose (R00801, EC 3.2.1.20). Catalysed by alpha-glucosidase: SLIV_04195, SLIV_19400, SLIV_26580, SLIV_30790.
Melibiose => D-Galactose + D-Glucose. Melibiose + H2O <=> D-Galactose + D-Glucose (R01101, EC 3.2.1.22). Catalysed by alpha-galactosidase: SLIV_35235; alpha-galactosidase: SLIV_36495, SLIV_36545.
Stachyose => D-Galactose + Raffinose. Stachyose + H2O <=> Raffinose + D-Galactose (R03634, EC 3.2.1.22). Catalysed by alpha-galactosidase: SLIV_35235; alpha-galactosidase: SLIV_36495, SLIV_36545.
D-Gal alpha 1->6D-Gal alpha 1->6D-Glucose => Melibiose + D-Galactose. D-Gal alpha 1->6D-Gal alpha 1->6D-Glucose + H2O <=> D-Galactose + Melibiose (R05549, EC 3.2.1.22). Catalysed by alpha-galactosidase: SLIV_35235; alpha-galactosidase: SLIV_36495, SLIV_36545.
D-Glucose 1-phosphate <=> UDP-glucose. UTP + D-Glucose 1-phosphate <=> Diphosphate + UDP-glucose (R00289, EC 2.7.7.9). Catalysed by UTP--glucose-1-phosphate uridylyltransferase: SLIV_21780.
D-Glucose 1-phosphate <=> alpha-D-Glucose 6-phosphate (R00959, EC 5.4.2.2). Catalysed by phosphoglucomutase: celB (SLIV_02095).
3-beta-D-Galactosyl-sn-glycerol <=> Glycerol + D-Galactose. 3-beta-D-Galactosyl-sn-glycerol + H2O <=> D-Galactose + Glycerol (R01104, EC 3.2.1.22). Catalysed by alpha-galactosidase: SLIV_35235; alpha-galactosidase: SLIV_36495, SLIV_36545.
Epimelibiose <=> D-Mannose + D-Galactose. Epimelibiose + H2O <=> D-Mannose + D-Galactose (R01329, EC 3.2.1.22). Catalysed by alpha-galactosidase: SLIV_35235; alpha-galactosidase: SLIV_36495, SLIV_36545.
Melibiitol <=> D-Sorbitol + D-Galactose. Melibiitol + H2O <=> D-Sorbitol + D-Galactose (R02926, EC 3.2.1.22). Catalysed by alpha-galactosidase: SLIV_35235; alpha-galactosidase: SLIV_36495, SLIV_36545.
D-Galactosamine 6-phosphate => D-Tagatose 6-phosphate. D-Galactosamine 6-phosphate + H2O <=> D-Tagatose 6-phosphate + Ammonia (R08365, EC 3.5.99.-). Catalysed by D-galactosamine 6-phosphate deaminase/isomerase: agaS (SLIV_09360).

## Compounds on the reference map, across all species
UDP-glucose; D-Glucose; UDP-alpha-D-galactose; D-Fructose 6-phosphate; Sucrose; D-Fructose; D-Glucose 1-phosphate; Glycerone phosphate; Glycerol; D-Glyceraldehyde 3-phosphate; D-Galactose; myo-Inositol; D-Mannose; Lactose; alpha-D-Glucose; alpha-D-Galactose 1-phosphate; Raffinose; D-Glyceraldehyde; alpha-D-Glucose 6-phosphate; D-Sorbitol; D-Tagatose; D-Galactonate; alpha-D-Galactose; D-Tagatose 6-phosphate; D-Galactose 6-phosphate; N-Acetyl-D-galactosamine; 2-Dehydro-3-deoxy-D-galactonate; alpha-D-Galactosyl-(1->3)-1D-myo-inositol; 2-Dehydro-3-deoxy-6-phospho-D-galactonate; Stachyose; Galactitol; D-Galactosamine; D-Galactono-1,5-lactone; D-Galactono-1,4-lactone; UDP-alpha-D-galactofuranose; D-Tagatose 1,6-bisphosphate; Lactose 6'-phosphate; Melibiitol; Epimelibiose; 3-beta-D-Galactosyl-sn-glycerol; Melibiose; D-Gal alpha 1->6D-Gal alpha 1->6D-Glucose; Galactan; Galactitol 1-phosphate; N-Acetyl-D-galactosamine 6-phosphate; D-Galactosamine 6-phosphate

The pathway described above: Galactose metabolism - Streptomyces lividans
KEGG pathway slv00052
Class: Metabolism > Carbohydrate metabolism

## Modules complete in this genome
Galactose degradation, Leloir pathway, galactose => alpha-D-glucose-1P (M00632)
UDP-Gal biosynthesis, Gal => UDP-Gal (M00554)

## Related pathways
Glycolysis / Gluconeogenesis; Pentose phosphate pathway; Pentose and glucuronate interconversions; Fructose and mannose metabolism; Amino sugar and nucleotide sugar metabolism
